Biotin biosynthesis in Leptospira interrogans serovar Lai 56601

Genome GCF_000092565.1 (Spirochaetota); 6 of 8 orthologous groups present.

- UbiE, Ubiquinone/menaquinone biosynthesis C-methylase UbiE/MenG (COG2226): LA_RS01645 (WP_001973506.1, 220 aa), LA_RS02550 (WP_000688306.1, 277 aa), LA_RS06530 (WP_000517243.1, 221 aa), LA_RS06585 (WP_001206409.1, 244 aa), LA_RS06755 (WP_000218148.1, 136 aa), LA_RS10275 (WP_000914162.1, 259 aa), LA_RS11050 (WP_001069832.1, 212 aa), LA_RS14480 (WP_000602007.1, 230 aa), LA_RS18140 (WP_000525829.1, 250 aa), LA_RS18170 (WP_000230181.1, 327 aa), LA_RS18630 (WP_000012765.1, 249 aa)
- BioF, 7-keto-8-aminopelargonate synthetase (COG0156; EC 2.3.1.47): LA_RS08895 (WP_001054325.1, 376 aa)
- BioA, Adenosylmethionine-8-amino-7-oxononanoate aminotransferase (COG0161; EC 2.6.1.62): LA_RS08905 (WP_000638435.1, 433 aa)
- BioD, Dethiobiotin synthetase (COG0132; EC 6.3.3.3): LA_RS08900 (WP_000257883.1, 221 aa)
- BioB, Biotin synthase (COG0502; EC 2.8.1.6): LA_RS08910 (WP_002111813.1, 351 aa)
- BirA2, Biotin-protein ligase (COG0340; EC 6.3.4.15): LA_RS03515 (WP_001181792.1, 252 aa)
Not found in this genome: CypX (COG2124), BioW (COG1424)
